Pathway: Steroid hormone biosynthesis - Gallus gallus (chicken)
KEGG pathway gga00140
Organism: Gallus gallus (chicken) (Eukaryotes > Animals > Birds > Galliformes)
The steps and any description are KEGG's general ones. This genome's genes are matched to them by orthology.
Class: Metabolism > Lipid metabolism

Steroid hormones derived from cholesterol are a class of biologically active compounds in vertebrates. The cholesterol side-chain cleavage enzyme CYP11A1 catalyzes conversion of cholesterol, a C27 compound, to the first C21 steroid, pregnenolone, which is converted by a bifunctional enzyme complex to the gestagen hormone, progesterone. Pregnenolone and progesterone are the starting materials for the three groups of steroids: C21 steroids of glucocorticoids and mineralocorticoids, C19 steroids of androgens, and C18 steroids of estrogens. (i) Progesterone is converted by hydroxylations at carbons 21 and 11 to corticosterone, which is further modified by hydroxylation and oxydoreduction at carbon 18 to yield aldosterone, a mineralcorticoid. Cortisol, the main glucocorticoid, is formed from 17alpha-hydroxyprogesterone with 11-deoxycortisol as an intermediate. (ii) Male hormone testosterone is formed from pregnenolone by two pathways, delta5 pathway via dehydroepiandrosterone and delta4 pathway via androstenedione. The enzyme CYP17A1 is responsible for the 17,20 lyase and 17alpha-hydroxylase activities in respective pathways. (iii) Female hormones estrone and estradiol are formed from testosterone and 4-androstene-3,17-dione by oxidative removal of the C19 methyl group and subsequent aromatization of ring A. In addition to these three groups, recent studies show that there is another group, termed neurosteroids, synthesized in the brain rather than the peripheral endocrine gland.

Steroid hormone biosynthesis, cholesterol => pregnenolone => progesterone (module M00107, complete in this genome)
1) Cholesterol => 20alpha-Hydroxycholesterol. Cholesterol + Oxygen + 2 H+ + 2 Reduced adrenal ferredoxin <=> 20alpha-Hydroxycholesterol + H2O + 2 Oxidized adrenal ferredoxin (R01454, EC 1.14.15.6). Catalysed by cholesterol monooxygenase (side-chain-cleaving): CYP11A1 (414838).
2) 20alpha-Hydroxycholesterol => 20alpha,22beta-Dihydroxycholesterol. 20alpha-Hydroxycholesterol + Oxygen + 2 Reduced adrenal ferredoxin + 2 H+ <=> 20alpha,22beta-Dihydroxycholesterol + H2O + 2 Oxidized adrenal ferredoxin (R04854, EC 1.14.15.6). Catalysed by cholesterol monooxygenase (side-chain-cleaving): CYP11A1.
3) From the substrate of step 1: Cholesterol => 22(R)-Hydroxycholesterol. Cholesterol + Oxygen + 2 Reduced adrenal ferredoxin + 2 H+ <=> 22(R)-Hydroxycholesterol + H2O + 2 Oxidized adrenal ferredoxin (R02723, EC 1.14.15.6). Catalysed by cholesterol monooxygenase (side-chain-cleaving): CYP11A1.
4) 22(R)-Hydroxycholesterol => 20alpha,22beta-Dihydroxycholesterol. 22(R)-Hydroxycholesterol + Oxygen + 2 Reduced adrenal ferredoxin + 2 H+ <=> 20alpha,22beta-Dihydroxycholesterol + H2O + 2 Oxidized adrenal ferredoxin (R04855, EC 1.14.15.6). Catalysed by cholesterol monooxygenase (side-chain-cleaving): CYP11A1.
5) 20alpha,22beta-Dihydroxycholesterol => Pregnenolone. 20alpha,22beta-Dihydroxycholesterol + Oxygen + 2 Reduced adrenal ferredoxin + 2 H+ <=> 4-Methylpentanal + Pregnenolone + 2 H2O + 2 Oxidized adrenal ferredoxin (R03933, EC 1.14.15.6). Catalysed by cholesterol monooxygenase (side-chain-cleaving): CYP11A1.
6) Pregnenolone <=> Progesterone. Pregnenolone + NAD+ <=> Progesterone + NADH + H+ (R02216, EC 1.1.1.145, 5.3.3.1). Catalysed by 3beta-hydroxy-Delta5-steroid dehydrogenase / steroid Delta-isomerase: HSD3B1 (396015).

C19-Steroid hormone biosynthesis, pregnenolone => testosterone => dihydrotestosterone (module M00976, complete in this genome)
1) Pregnenolone => 17alpha-Hydroxypregnenolone. Pregnenolone + [Reduced NADPH---hemoprotein reductase] + Oxygen <=> 17alpha-Hydroxypregnenolone + [Oxidized NADPH---hemoprotein reductase] + H2O (R03783, EC 1.14.14.19). Catalysed by steroid 17alpha-monooxygenase / 17alpha-hydroxyprogesterone deacetylase: CYP17A1 (425056).
2) 17alpha-Hydroxypregnenolone => Dehydroepiandrosterone. 17alpha-Hydroxypregnenolone + [Reduced NADPH---hemoprotein reductase] + Oxygen <=> Dehydroepiandrosterone + Acetate + [Oxidized NADPH---hemoprotein reductase] + H2O (R08517, EC 1.14.14.32). Catalysed by steroid 17alpha-monooxygenase / 17alpha-hydroxyprogesterone deacetylase: CYP17A1.
3) Dehydroepiandrosterone => Androstenedione. Dehydroepiandrosterone + NAD+ <=> Androstenedione + NADH + H+ (R01837, EC 1.1.1.145, 5.3.3.1). Catalysed by 3beta-hydroxy-Delta5-steroid dehydrogenase / steroid Delta-isomerase: HSD3B1.
4) Androstenedione <=> Testosterone. Testosterone + NAD+ <=> Androstenedione + NADH + H+ (R01836, EC 1.1.1.239). Catalysed by 17beta-estradiol 17-dehydrogenase / 3alpha(17beta)-hydroxysteroid dehydrogenase (NAD+): HSD17B2 (415807). Alternatively: Testosterone + NADP+ <=> Androstenedione + NADPH + H+ (R01838, EC 1.1.1.64). Catalysed by testosterone 17beta-dehydrogenase (NADP+): HSD17B3 (427474).
5) Testosterone => Dihydrotestosterone. Dihydrotestosterone + NADP+ <=> Testosterone + NADPH + H+ (R02497, EC 1.3.1.22). Catalysed by 3-oxo-5-alpha-steroid 4-dehydrogenase 1: SRD5A1 (770453); 3-oxo-5-alpha-steroid 4-dehydrogenase 2: SRD5A2 (772291); 3-oxo-5-alpha-steroid 4-dehydrogenase 3 / polyprenol reductase: SRD5A3 (422750).

C21-Steroid hormone biosynthesis, progesterone => cortisol/cortisone (module M00109, partly present)
1) Progesterone => 17alpha-Hydroxyprogesterone. Progesterone + [Reduced NADPH---hemoprotein reductase] + Oxygen <=> 17alpha-Hydroxyprogesterone + [Oxidized NADPH---hemoprotein reductase] + H2O (R02211, EC 1.14.14.19). Catalysed by steroid 17alpha-monooxygenase / 17alpha-hydroxyprogesterone deacetylase: CYP17A1.
2) 17alpha-Hydroxyprogesterone => 11-Deoxycortisol. 17alpha-Hydroxyprogesterone + [Reduced NADPH---hemoprotein reductase] + Oxygen <=> 11-Deoxycortisol + [Oxidized NADPH---hemoprotein reductase] + H2O (R03326, EC 1.14.14.16). Catalysed by steroid 21-monooxygenase: CYP21A1 (429828).
3) 11-Deoxycortisol => Cortisol. Reaction R02843. No gene is listed for this step.
4) Cortisol => Cortisone. Cortisol + NAD+ <=> Cortisone + NADH + H+ (R02834, EC 1.1.1.-). Catalysed by corticosteroid 11-beta-dehydrogenase isozyme 2: HSD11B2 (100858361). Alternatively: Cortisol + NADP+ <=> Cortisone + NADPH + H+ (R02836, EC 1.1.1.146). Catalysed by corticosteroid 11-beta-dehydrogenase isozyme 1: HSD11B1B (419861), HSD11B1A (771930), HSD11B1L (408034).

C19-Steroid hormone biosynthesis (androgen backdoor pathway), pregnenolone => androsterone => dihydrotestosterone (module M00977, partly present)
1) Pregnenolone => 17alpha-Hydroxypregnenolone. Reaction R03783 (CYP17A1), as in step 1 of module M00976.
2) 17alpha-Hydroxypregnenolone <=> 17alpha-Hydroxyprogesterone. 17alpha-Hydroxypregnenolone + NAD+ <=> 17alpha-Hydroxyprogesterone + NADH + H+ (R03327, EC 1.1.1.145, 5.3.3.1). Catalysed by 3beta-hydroxy-Delta5-steroid dehydrogenase / steroid Delta-isomerase: HSD3B1.
3) 17alpha-Hydroxyprogesterone => 5alpha-Pregnan-17alpha-ol-3,20-dione. 5alpha-Pregnan-17alpha-ol-3,20-dione + NADP+ <=> 17alpha-Hydroxyprogesterone + NADPH + H+ (R13215, EC 1.3.1.22). Catalysed by 3-oxo-5-alpha-steroid 4-dehydrogenase 1: SRD5A1.
4) 5alpha-Pregnan-17alpha-ol-3,20-dione => 5alpha-Pregnane-3alpha,17alpha-diol-20-one. Reaction R13216 or R13217. No gene is listed for this step.
5) 5alpha-Pregnane-3alpha,17alpha-diol-20-one => Androsterone. 5alpha-Pregnane-3alpha,17alpha-diol-20-one + [Reduced NADPH---hemoprotein reductase] + Oxygen <=> Androsterone + Acetate + [Oxidized NADPH---hemoprotein reductase] + H2O (R13218, EC 1.14.14.32). Catalysed by steroid 17alpha-monooxygenase / 17alpha-hydroxyprogesterone deacetylase: CYP17A1.
6) Androsterone => Androstan-3alpha,17beta-diol. Androsterone + NADPH + H+ <=> Androstan-3alpha,17beta-diol + NADP+ (R13219, EC 1.1.1.64). Catalysed by testosterone 17beta-dehydrogenase (NADP+): HSD17B3.
7) Androstan-3alpha,17beta-diol => Dihydrotestosterone. Reaction R04330 or R08963. No gene is listed for this step.

Further reactions
Progesterone => 11-Deoxycorticosterone. Progesterone + [Reduced NADPH---hemoprotein reductase] + Oxygen <=> 11-Deoxycorticosterone + [Oxidized NADPH---hemoprotein reductase] + H2O (R02213, EC 1.14.14.16). Catalysed by steroid 21-monooxygenase: CYP21A1.
Pregnenolone => 21-Hydroxypregnenolone. Pregnenolone + [Reduced NADPH---hemoprotein reductase] + Oxygen <=> 21-Hydroxypregnenolone + [Oxidized NADPH---hemoprotein reductase] + H2O (R03784, EC 1.14.14.16). Catalysed by steroid 21-monooxygenase: CYP21A1.
21-Hydroxypregnenolone => 11-Deoxycorticosterone. 21-Hydroxypregnenolone + NAD+ <=> 11-Deoxycorticosterone + NADH + H+ (R04163, EC 1.1.1.145, 5.3.3.1). Catalysed by 3beta-hydroxy-Delta5-steroid dehydrogenase / steroid Delta-isomerase: HSD3B1.
11-Deoxycorticosterone => 5alpha-Dihydrodeoxycorticosterone. 11-Deoxycorticosterone + NADPH + H+ <=> 5alpha-Dihydrodeoxycorticosterone + NADP+ (R08954, EC 1.3.1.22). Catalysed by 3-oxo-5-alpha-steroid 4-dehydrogenase 1: SRD5A1; 3-oxo-5-alpha-steroid 4-dehydrogenase 2: SRD5A2; 3-oxo-5-alpha-steroid 4-dehydrogenase 3 / polyprenol reductase: SRD5A3.
Pregnenolone => 3beta-Hydroxypregn-5-en-20-one sulfate. Pregnenolone + Sulfate <=> 3beta-Hydroxypregn-5-en-20-one sulfate + H2O (R08942, EC 3.1.6.2). Catalysed by steryl-sulfatase: STS (418654).
Pregnenolone => 7alpha-Hydroxypregnenolone. Pregnenolone + NADPH + H+ + Oxygen <=> 7alpha-Hydroxypregnenolone + NADP+ + H2O (R08943, EC 1.14.14.29). Catalysed by 25/26-hydroxycholesterol 7alpha-hydroxylase: CYP7B1 (420164).
Pregnenolone => 3beta-Hydroxypregn-5-en-20-one sulfate. Pregnenolone + 3'-Phosphoadenylyl sulfate <=> 3beta-Hydroxypregn-5-en-20-one sulfate + Adenosine 3',5'-bisphosphate (R08978, EC 2.8.2.2). Catalysed by alcohol sulfotransferase: SULT2B1 (426825), SULT2B1L2 (769841).
17alpha-Hydroxypregnenolone => 17alpha,21-Dihydroxypregnenolone. 17alpha-Hydroxypregnenolone + [Reduced NADPH---hemoprotein reductase] + Oxygen <=> 17alpha,21-Dihydroxypregnenolone + [Oxidized NADPH---hemoprotein reductase] + H2O (R04675, EC 1.14.14.16). Catalysed by steroid 21-monooxygenase: CYP21A1.
17alpha,21-Dihydroxypregnenolone => 11-Deoxycortisol. 11-Deoxycortisol + H+ + NADH <=> 17alpha,21-Dihydroxypregnenolone + NAD+ (R04849, EC 1.1.1.145, 5.3.3.1). Catalysed by 3beta-hydroxy-Delta5-steroid dehydrogenase / steroid Delta-isomerase: HSD3B1.
11beta,17alpha,21-Trihydroxypregnenolone => Cortisol. Cortisol + H+ + NADH <=> 11beta,17alpha,21-Trihydroxypregnenolone + NAD+ (R02840, EC 1.1.1.145, 5.3.3.1). Catalysed by 3beta-hydroxy-Delta5-steroid dehydrogenase / steroid Delta-isomerase: HSD3B1.
Cortisol => Dihydrocortisol. Dihydrocortisol + NADP+ <=> Cortisol + NADPH + H+ (R02841, EC 1.3.1.3). Catalysed by 3-oxo-5-beta-steroid 4-dehydrogenase: AKR1D1 (418107).
11beta-Hydroxyandrost-4-ene-3,17-dione => Adrenosterone. 11beta-Hydroxyandrost-4-ene-3,17-dione + NADP+ <=> Adrenosterone + NADPH + H+ (R04758, EC 1.1.1.146). Catalysed by corticosteroid 11-beta-dehydrogenase isozyme 1: HSD11B1B, HSD11B1A, HSD11B1L.
11beta-Hydroxyandrost-4-ene-3,17-dione => 11beta,17beta-Dihydroxy-4-androsten-3-one. 11beta,17beta-Dihydroxy-4-androsten-3-one + NAD+ <=> 11beta-Hydroxyandrost-4-ene-3,17-dione + NADH + H+ (R08945, EC 1.1.1.62). Catalysed by 17beta-estradiol 17-dehydrogenase: HSD17B1 (395641); 17beta-estradiol 17-dehydrogenase / very-long-chain 3-oxoacyl-CoA reductase: HSD17B12 (769787); 17beta-estradiol 17-dehydrogenase / 3alpha(17beta)-hydroxysteroid dehydrogenase (NAD+): HSD17B2; 17beta-estradiol 17-dehydrogenase / 3beta-hydroxysteroid 3-dehydrogenase: HSD17B7 (424367).
11beta-Hydroxyandrost-4-ene-3,17-dione => 11beta,17beta-Dihydroxy-4-androsten-3-one. 11beta,17beta-Dihydroxy-4-androsten-3-one + NADP+ <=> 11beta-Hydroxyandrost-4-ene-3,17-dione + NADPH + H+ (R08980, EC 1.1.1.62). Catalysed by 17beta-estradiol 17-dehydrogenase: HSD17B1; 17beta-estradiol 17-dehydrogenase / very-long-chain 3-oxoacyl-CoA reductase: HSD17B12; 17beta-estradiol 17-dehydrogenase / 3alpha(17beta)-hydroxysteroid dehydrogenase (NAD+): HSD17B2; 17beta-estradiol 17-dehydrogenase / 3beta-hydroxysteroid 3-dehydrogenase: HSD17B7.
21-Deoxycortisol => Cortisol. 21-Deoxycortisol + [Reduced NADPH---hemoprotein reductase] + Oxygen <=> Cortisol + [Oxidized NADPH---hemoprotein reductase] + H2O (R02838, EC 1.14.14.16). Catalysed by steroid 21-monooxygenase: CYP21A1.
21-Deoxycortisol => 11beta-Hydroxyandrost-4-ene-3,17-dione. 21-Deoxycortisol + [Reduced NADPH---hemoprotein reductase] + Oxygen <=> 11beta-Hydroxyandrost-4-ene-3,17-dione + Acetate + [Oxidized NADPH---hemoprotein reductase] + H2O (R13460, EC 1.14.14.32). Catalysed by steroid 17alpha-monooxygenase / 17alpha-hydroxyprogesterone deacetylase: CYP17A1.
17alpha-Hydroxyprogesterone => Androstenedione. 17alpha-Hydroxyprogesterone + [Reduced NADPH---hemoprotein reductase] + Oxygen <=> Androstenedione + Acetate + [Oxidized NADPH---hemoprotein reductase] + H2O (R08518, EC 1.14.14.32). Catalysed by steroid 17alpha-monooxygenase / 17alpha-hydroxyprogesterone deacetylase: CYP17A1.
Androstenedione => 5beta-Androstane-3,17-dione. 5beta-Androstane-3,17-dione + NADP+ <=> H+ + NADPH + Androstenedione (R01835, EC 1.3.1.3). Catalysed by 3-oxo-5-beta-steroid 4-dehydrogenase: AKR1D1.
Androstenedione => 5alpha-Androstane-3,17-dione. 5alpha-Androstane-3,17-dione + NADP+ <=> Androstenedione + NADPH + H+ (R10242, EC 1.3.1.22). Catalysed by 3-oxo-5-alpha-steroid 4-dehydrogenase 1: SRD5A1; 3-oxo-5-alpha-steroid 4-dehydrogenase 2: SRD5A2; 3-oxo-5-alpha-steroid 4-dehydrogenase 3 / polyprenol reductase: SRD5A3.
Cholesterol => Cholesterol sulfate. Cholesterol + Sulfate <=> Cholesterol sulfate + H2O (R08941, EC 3.1.6.2). Catalysed by steryl-sulfatase: STS.
Cholesterol => Cholesterol sulfate. Cholesterol + 3'-Phosphoadenylyl sulfate <=> Cholesterol sulfate + Adenosine 3',5'-bisphosphate (R08977, EC 2.8.2.2). Catalysed by alcohol sulfotransferase: SULT2B1, SULT2B1L2.
20alpha-Hydroxycholesterol => 17alpha,20alpha-Dihydroxycholesterol. 20alpha-Hydroxycholesterol + [Reduced NADPH---hemoprotein reductase] + Oxygen <=> 17alpha,20alpha-Dihydroxycholesterol + [Oxidized NADPH---hemoprotein reductase] + H2O (R04853, EC 1.14.14.19). Catalysed by steroid 17alpha-monooxygenase / 17alpha-hydroxyprogesterone deacetylase: CYP17A1.
17alpha,20alpha-Dihydroxycholesterol => 4-Methylpentanal + 17alpha-Hydroxypregnenolone. 17alpha,20alpha-Dihydroxycholesterol + 2 Oxygen + 4 H+ + 4 Reduced adrenal ferredoxin <=> 17alpha-Hydroxypregnenolone + 4-Methylpentanal + 3 H2O + 4 Oxidized adrenal ferredoxin (R04676, EC 1.14.15.6). Catalysed by cholesterol monooxygenase (side-chain-cleaving): CYP11A1.
Progesterone => 5alpha-Pregnane-3,20-dione. 5alpha-Pregnane-3,20-dione + NADP+ <=> Progesterone + NADPH + H+ (R02208, EC 1.3.1.22). Catalysed by 3-oxo-5-alpha-steroid 4-dehydrogenase 1: SRD5A1; 3-oxo-5-alpha-steroid 4-dehydrogenase 2: SRD5A2; 3-oxo-5-alpha-steroid 4-dehydrogenase 3 / polyprenol reductase: SRD5A3.
Allopregnanolone => 5alpha-Pregnane-3alpha,17alpha-diol-20-one. Allopregnanolone + [Reduced NADPH---hemoprotein reductase] + Oxygen <=> 5alpha-Pregnane-3alpha,17alpha-diol-20-one + [Oxidized NADPH---hemoprotein reductase] + H2O (R13213, EC 1.14.14.19). Catalysed by steroid 17alpha-monooxygenase / 17alpha-hydroxyprogesterone deacetylase: CYP17A1.
5alpha-Pregnane-3,20-dione => 5alpha-Pregnan-17alpha-ol-3,20-dione. 5alpha-Pregnane-3,20-dione + [Reduced NADPH---hemoprotein reductase] + Oxygen <=> 5alpha-Pregnan-17alpha-ol-3,20-dione + [Oxidized NADPH---hemoprotein reductase] + H2O (R13212, EC 1.14.14.19). Catalysed by steroid 17alpha-monooxygenase / 17alpha-hydroxyprogesterone deacetylase: CYP17A1.
Progesterone <=> 5beta-Pregnane-3,20-dione. 5beta-Pregnane-3,20-dione + Acceptor <=> Progesterone + Reduced acceptor (R02215, EC 1.3.99.6). Catalysed by 3-oxo-5-beta-steroid 4-dehydrogenase: AKR1D1.
11beta-Hydroxyprogesterone => Corticosterone. 11beta-Hydroxyprogesterone + [Reduced NADPH---hemoprotein reductase] + Oxygen <=> Corticosterone + [Oxidized NADPH---hemoprotein reductase] + H2O (R03849, EC 1.14.14.16). Catalysed by steroid 21-monooxygenase: CYP21A1.
Corticosterone => 11-Dehydrocorticosterone. Corticosterone + NAD+ <=> 11-Dehydrocorticosterone + NADH + H+ (R03847, EC 1.1.1.-). Catalysed by corticosteroid 11-beta-dehydrogenase isozyme 2: HSD11B2.
Corticosterone => 11-Dehydrocorticosterone. Corticosterone + NADP+ <=> 11-Dehydrocorticosterone + NADPH + H+ (R03848, EC 1.1.1.146). Catalysed by corticosteroid 11-beta-dehydrogenase isozyme 1: HSD11B1B, HSD11B1A, HSD11B1L.
11beta-Hydroxyprogesterone => 21-Deoxycortisol. 21-Deoxycortisol + [Oxidized NADPH---hemoprotein reductase] + H2O <=> 11beta-Hydroxyprogesterone + [Reduced NADPH---hemoprotein reductase] + Oxygen (R04852, EC 1.14.14.19). Catalysed by steroid 17alpha-monooxygenase / 17alpha-hydroxyprogesterone deacetylase: CYP17A1.
Progesterone => 5beta-Pregnane-3,20-dione. Progesterone + NADPH + H+ <=> 5beta-Pregnane-3,20-dione + NADP+ (R02219, EC 1.3.1.3). Catalysed by 3-oxo-5-beta-steroid 4-dehydrogenase: AKR1D1.
Dehydroepiandrosterone => Dehydroepiandrosterone sulfate. 3'-Phosphoadenylyl sulfate + Dehydroepiandrosterone <=> Adenosine 3',5'-bisphosphate + Dehydroepiandrosterone sulfate (R03405, EC 2.8.2.2). Catalysed by alcohol sulfotransferase: SULT2B1, SULT2B1L2.
Dehydroepiandrosterone sulfate => Dehydroepiandrosterone. Dehydroepiandrosterone sulfate + H2O <=> Dehydroepiandrosterone + Sulfate (R03404, EC 3.1.6.2). Catalysed by steryl-sulfatase: STS.
Androstenediol => Testosterone. Testosterone + H+ + NADH <=> Androstenediol + NAD+ (R02499, EC 1.1.1.145, 5.3.3.1). Catalysed by 3beta-hydroxy-Delta5-steroid dehydrogenase / steroid Delta-isomerase: HSD3B1.
Testosterone => 5beta-Dihydrotestosterone. 5beta-Dihydrotestosterone + NADP+ <=> Testosterone + NADPH + H+ (R02498, EC 1.3.1.3). Catalysed by 3-oxo-5-beta-steroid 4-dehydrogenase: AKR1D1.
Estradiol-17beta <=> Estrone. Estradiol-17beta + NAD+ <=> Estrone + NADH + H+ (R02352, EC 1.1.1.62). Catalysed by 17beta-estradiol 17-dehydrogenase: HSD17B1; 17beta-estradiol 17-dehydrogenase / very-long-chain 3-oxoacyl-CoA reductase: HSD17B12; 17beta-estradiol 17-dehydrogenase / 3alpha(17beta)-hydroxysteroid dehydrogenase (NAD+): HSD17B2; 17beta-estradiol 17-dehydrogenase / 3beta-hydroxysteroid 3-dehydrogenase: HSD17B7.
Estradiol-17beta <=> Estrone. Estradiol-17beta + NADP+ <=> Estrone + NADPH + H+ (R02353, EC 1.1.1.62). Catalysed by 17beta-estradiol 17-dehydrogenase: HSD17B1; 17beta-estradiol 17-dehydrogenase / very-long-chain 3-oxoacyl-CoA reductase: HSD17B12; 17beta-estradiol 17-dehydrogenase / 3alpha(17beta)-hydroxysteroid dehydrogenase (NAD+): HSD17B2; 17beta-estradiol 17-dehydrogenase / 3beta-hydroxysteroid 3-dehydrogenase: HSD17B7.
Estriol <=> 16alpha-Hydroxyestrone. Estriol + NAD+ <=> 16alpha-Hydroxyestrone + NADH + H+ (R04681, EC 1.1.1.62). Catalysed by 17beta-estradiol 17-dehydrogenase: HSD17B1; 17beta-estradiol 17-dehydrogenase / very-long-chain 3-oxoacyl-CoA reductase: HSD17B12; 17beta-estradiol 17-dehydrogenase / 3alpha(17beta)-hydroxysteroid dehydrogenase (NAD+): HSD17B2; 17beta-estradiol 17-dehydrogenase / 3beta-hydroxysteroid 3-dehydrogenase: HSD17B7.
Estriol <=> 16alpha-Hydroxyestrone. Estriol + NADP+ <=> 16alpha-Hydroxyestrone + NADPH + H+ (R04682, EC 1.1.1.62). Catalysed by 17beta-estradiol 17-dehydrogenase: HSD17B1; 17beta-estradiol 17-dehydrogenase / very-long-chain 3-oxoacyl-CoA reductase: HSD17B12; 17beta-estradiol 17-dehydrogenase / 3alpha(17beta)-hydroxysteroid dehydrogenase (NAD+): HSD17B2; 17beta-estradiol 17-dehydrogenase / 3beta-hydroxysteroid 3-dehydrogenase: HSD17B7.
Dehydroepiandrosterone <=> 16alpha-Hydroxydehydroepiandrosterone. Dehydroepiandrosterone + H+ + Oxygen + NADPH <=> 16alpha-Hydroxydehydroepiandrosterone + NADP+ + H2O (R03408, EC 1.14.14.1). Catalysed by cytochrome P450 family 2 subfamily C: CYP2C18 (414833).
16alpha-Hydroxydehydroepiandrosterone => 16alpha-Hydroxyandrost-4-ene-3,17-dione. 16alpha-Hydroxyandrost-4-ene-3,17-dione + H+ + NADH <=> 16alpha-Hydroxydehydroepiandrosterone + NAD+ (R04678, EC 1.1.1.145, 5.3.3.1). Catalysed by 3beta-hydroxy-Delta5-steroid dehydrogenase / steroid Delta-isomerase: HSD3B1.
Aldosterone => 11beta,21-Dihydroxy-3,20-oxo-5beta-pregnan-18-al. 11beta,21-Dihydroxy-3,20-oxo-5beta-pregnan-18-al + NADP+ <=> Aldosterone + NADPH + H+ (R03713, EC 1.3.1.3). Catalysed by 3-oxo-5-beta-steroid 4-dehydrogenase: AKR1D1.
Cortisone => 17alpha,21-Dihydroxy-5beta-pregnane-3,11,20-trione. 17alpha,21-Dihydroxy-5beta-pregnane-3,11,20-trione + NADP+ <=> Cortisone + NADPH + H+ (R02893, EC 1.3.1.3). Catalysed by 3-oxo-5-beta-steroid 4-dehydrogenase: AKR1D1.
Tetrahydrocorticosterone => 3alpha,21-Dihydroxy-5beta-pregnane-11,20-dione. Tetrahydrocorticosterone + NADP+ <=> 3alpha,21-Dihydroxy-5beta-pregnane-11,20-dione + NADPH + H+ (R04840, EC 1.1.1.146). Catalysed by corticosteroid 11-beta-dehydrogenase isozyme 1: HSD11B1B, HSD11B1A, HSD11B1L.

Other genes on the map
DHRS11 (395172): dehydrogenase/reductase SDR family member 11 precursor [K22970; EC 1.1.1.62, 1.1.1.270]

Modules complete in this genome
Steroid hormone biosynthesis, cholesterol => pregnenolone => progesterone (M00107)
C19/C18-Steroid hormone biosynthesis, pregnenolone => androstenedione => estrone (M00110)
C19-Steroid hormone biosynthesis, pregnenolone => testosterone => dihydrotestosterone (M00976)
